Pag1
Organism: Rattus norvegicus (translated from human by orthology)
Evidence: text mining, prediction, high-throughput screens or automatic expansion of pathway diagrams; not curated as such by hand
Identifier: Q9JM80
Protein name: Phosphoprotein associated with glycosphingolipid-enriched microdomains 1

Text-mined or predicted regulation:
- Egfr acts on Pag1 [BEL-Large-Corpus; PMID 16636672]
- A0A0G2JSI8 regulates transcription of Pag1 [HTRIdb, ReMap, DoRothEA confidence D; PMID 20610535]
- Transcription factors without a cited paper, each regulates transcription of Pag1: A0A0G2JXN7, A0A8I5ZY95, A0A8I6AKC1, A6HIJ2, A6HJ62, Batf, Bcl6, Bmal1, Erg, Fli1, Foxo1, Foxp1, Gata6, Lyl1, Maf, Mef2a, Meis1, Rela, Runx3, Spi1, Stat5b, Znf750 [ReMap, DoRothEA confidence D]; A0A8I5ZMQ8, E2f4, Egr1, Esr1, Gata3, Hnf4a, Mitf, Prdm14, Tal1, Tfap2c [PAZAR, DoRothEA confidence D]; Ebf1 [HOCOMOCO, JASPAR, ReMap, DoRothEA confidence C]; Ets1 [ARACNe-GTEx, PAZAR, DoRothEA confidence D]; Foxa1, Gata2, Runx1 [PAZAR, ReMap, DoRothEA confidence B]; Rbpj [ARACNe-GTEx, ReMap, DoRothEA confidence C]
- Phosphorylation at Tyr314 by Egfr [BEL-Large-Corpus; PMID 16636672]